A KEGG organism pathway
Organism: Yersinia alsatica (Prokaryotes > Bacteria > Enterobacteria > Yersinia)
Projected from a reference pathway through KEGG orthologs, so not all of it need apply to this organism.

[Reaction sequence 1]
Step 1: UDP-N-acetyl-alpha-D-glucosamine => UDP-3-O-(3-hydroxytetradecanoyl)-N-acetylglucosamine. (3R)-3-Hydroxytetradecanoyl-[acyl-carrier protein] + UDP-N-acetyl-alpha-D-glucosamine <=> Acyl-carrier protein + UDP-3-O-(3-hydroxytetradecanoyl)-N-acetylglucosamine (R04567, EC 2.3.1.129). Catalysed by UDP-N-acetylglucosamine acyltransferase: lpxA (N0H69_07910), lpxA (N0H69_15030).
Step 2: UDP-3-O-(3-hydroxytetradecanoyl)-N-acetylglucosamine => UDP-3-O-(3-hydroxytetradecanoyl)-D-glucosamine. UDP-3-O-(3-hydroxytetradecanoyl)-N-acetylglucosamine + H2O <=> UDP-3-O-(3-hydroxytetradecanoyl)-D-glucosamine + Acetate (R04587, EC 3.5.1.108). Catalysed by UDP-3-O-[3-hydroxymyristoyl] N-acetylglucosamine deacetylase: lpxC (N0H69_03650).
Step 3: UDP-3-O-(3-hydroxytetradecanoyl)-D-glucosamine => UDP-2,3-bis(3-hydroxytetradecanoyl)glucosamine. UDP-3-O-(3-hydroxytetradecanoyl)-D-glucosamine + (3R)-3-Hydroxytetradecanoyl-[acyl-carrier protein] <=> UDP-2,3-bis(3-hydroxytetradecanoyl)glucosamine + Acyl-carrier protein (R04550, EC 2.3.1.191). Catalysed by UDP-3-O-[3-hydroxymyristoyl] glucosamine N-acyltransferase: lpxD (N0H69_07900).
Step 4: UDP-2,3-bis(3-hydroxytetradecanoyl)glucosamine => Lipid X. UDP-2,3-bis(3-hydroxytetradecanoyl)glucosamine + H2O <=> UMP + Lipid X (R04549, EC 3.6.1.54). Catalysed by UDP-2,3-diacylglucosamine hydrolase: N0H69_19325.
Step 5: UDP-2,3-bis(3-hydroxytetradecanoyl)glucosamine + Lipid X => Lipid A disaccharide. UDP-2,3-bis(3-hydroxytetradecanoyl)glucosamine + Lipid X <=> UDP + Lipid A disaccharide (R04606, EC 2.4.1.182). Catalysed by lipid-A-disaccharide synthase: lpxB (N0H69_07915).
Step 6: Lipid A disaccharide => 2,3,2'3'-Tetrakis(3-hydroxytetradecanoyl)-D-glucosaminyl-1,6-beta-D-glucosamine 1,4'-bisphosphate. ATP + Lipid A disaccharide <=> ADP + 2,3,2'3'-Tetrakis(3-hydroxytetradecanoyl)-D-glucosaminyl-1,6-beta-D-glucosamine 1,4'-bisphosphate (R04657, EC 2.7.1.130). Catalysed by tetraacyldisaccharide 4'-kinase: lpxK (N0H69_11240).
Step 7: 2,3,2'3'-Tetrakis(3-hydroxytetradecanoyl)-D-glucosaminyl-1,6-beta-D-glucosamine 1,4'-bisphosphate => 3-Deoxy-D-manno-octulosonyl-lipid IV(A). 2,3,2'3'-Tetrakis(3-hydroxytetradecanoyl)-D-glucosaminyl-1,6-beta-D-glucosamine 1,4'-bisphosphate + CMP-3-deoxy-D-manno-octulosonate <=> 3-Deoxy-D-manno-octulosonyl-lipid IV(A) + CMP (R04658, EC 2.4.99.12). Catalysed by 3-deoxy-D-manno-octulosonic-acid transferase: waaA (N0H69_21580).
Step 8: 3-Deoxy-D-manno-octulosonyl-lipid IV(A) => KDO2-lipid IVA. 3-Deoxy-D-manno-octulosonyl-lipid IV(A) + CMP-3-deoxy-D-manno-octulosonate <=> KDO2-lipid IVA + CMP (R05074, EC 2.4.99.13). Catalysed by 3-deoxy-D-manno-octulosonic-acid transferase: waaA.
Step 9: KDO2-lipid IVA => Lauroyl-KDO2-lipid IV(A). Dodecanoyl-[acyl-carrier protein] + KDO2-lipid IVA <=> Lauroyl-KDO2-lipid IV(A) + Acyl-carrier protein (R05146, EC 2.3.1.241). Catalysed by Kdo2-lipid IVA lauroyltransferase/acyltransferase: N0H69_11750.
Step 10: Lauroyl-KDO2-lipid IV(A) => KDO2-lipid A. Tetradecanoyl-[acp] + Lauroyl-KDO2-lipid IV(A) <=> KDO2-lipid A + Acyl-carrier protein (R05075, EC 2.3.1.243). Catalysed by lauroyl-Kdo2-lipid IVA myristoyltransferase: lpxM (N0H69_15140).

[Further reactions]
1-Dephospho-KDO2-lipid A => 1-PEtN-KDO2-lipid A. Phosphatidylethanolamine + 1-Dephospho-KDO2-lipid A <=> Diacylglycerol + 1-PEtN-KDO2-lipid A (R12202, EC 2.7.8.43). Catalysed by lipid A ethanolaminephosphotransferase: eptA (N0H69_13555).
Undecaprenyl phosphate alpha-L-Ara4N + 2,3,2'3'-Tetrakis(3-hydroxytetradecanoyl)-D-glucosaminyl-1,6-beta-D-glucosamine 1,4'-bisphosphate => Lipid IIA. Undecaprenyl phosphate alpha-L-Ara4N + 2,3,2'3'-Tetrakis(3-hydroxytetradecanoyl)-D-glucosaminyl-1,6-beta-D-glucosamine 1,4'-bisphosphate <=> Lipid IIA + di-trans,poly-cis-Undecaprenyl phosphate (R09773, EC 2.4.2.43). Catalysed by 4-amino-4-deoxy-L-arabinose transferase: arnT (N0H69_13335).
Lipid IIA => Lipid IIB. Palmitoylphosphatidylcholine + Lipid IIA <=> 2-Acyl-sn-glycero-3-phosphocholine + Lipid IIB (R12206, EC 2.3.1.251). Catalysed by lipid IVA palmitoyltransferase: pagP (N0H69_12265).
2,3,2'3'-Tetrakis(3-hydroxytetradecanoyl)-D-glucosaminyl-1,6-beta-D-glucosamine 1,4'-bisphosphate => Lipid IVB. Palmitoylphosphatidylcholine + 2,3,2'3'-Tetrakis(3-hydroxytetradecanoyl)-D-glucosaminyl-1,6-beta-D-glucosamine 1,4'-bisphosphate <=> 2-Acyl-sn-glycero-3-phosphocholine + Lipid IVB (R12187, EC 2.3.1.251). Catalysed by lipid IVA palmitoyltransferase: pagP.
Undecaprenyl phosphate alpha-L-Ara4N + Lipid IVB => Lipid IIB. Undecaprenyl phosphate alpha-L-Ara4N + Lipid IVB <=> Lipid IIB + di-trans,poly-cis-Undecaprenyl phosphate (R12207, EC 2.4.2.43). Catalysed by 4-amino-4-deoxy-L-arabinose transferase: arnT.
Deacyl-lipid IVA => Deacyl-lipid IVB. Palmitoylphosphatidylcholine + Deacyl-lipid IVA <=> 2-Acyl-sn-glycero-3-phosphocholine + Deacyl-lipid IVB (R12200, EC 2.3.1.251). Catalysed by lipid IVA palmitoyltransferase: pagP.
KDO2-lipid IVA => (9Z)-Hexadec-9-enoyl-KDO2-lipid IV(A). Hexadecenoyl-[acyl-carrier protein] + KDO2-lipid IVA <=> (9Z)-Hexadec-9-enoyl-KDO2-lipid IV(A) + Acyl-carrier protein (R10906, EC 2.3.1.242). Catalysed by KDO2-lipid IV(A) palmitoleoyltransferase: lpxP (N0H69_05035).
(9Z)-Hexadec-9-enoyl-KDO2-lipid IV(A) => Palmitoleoyl-myristoyl-KDO2-lipid A. Tetradecanoyl-[acp] + (9Z)-Hexadec-9-enoyl-KDO2-lipid IV(A) <=> Palmitoleoyl-myristoyl-KDO2-lipid A + Acyl-carrier protein (R12197, EC 2.3.1.243). Catalysed by lauroyl-Kdo2-lipid IVA myristoyltransferase: lpxM.
Undecaprenyl phosphate alpha-L-Ara4N + KDO2-lipid A => alpha-Kdo-(2->4)-alpha-Kdo-(2->6)-[4-P-L-Ara4N]-lipid A. KDO2-lipid A + Undecaprenyl phosphate alpha-L-Ara4N <=> alpha-Kdo-(2->4)-alpha-Kdo-(2->6)-[4-P-L-Ara4N]-lipid A + di-trans,poly-cis-Undecaprenyl phosphate (R09781, EC 2.4.2.43). Catalysed by 4-amino-4-deoxy-L-arabinose transferase: arnT.
KDO2-lipid A => KDO2-lipid A 1-diphosphate. di-trans,poly-cis-Undecaprenyl diphosphate + KDO2-lipid A <=> di-trans,poly-cis-Undecaprenyl phosphate + KDO2-lipid A 1-diphosphate (R11186, EC 2.7.4.29). Catalysed by Kdo2-lipid A phosphotransferase: N0H69_10725.
KDO2-lipid A => PEtN-KDO2-lipid A. Phosphatidylethanolamine + KDO2-lipid A <=> 1,2-Diacyl-sn-glycerol + PEtN-KDO2-lipid A (R11204, EC 2.7.8.42). Catalysed by KDO II ethanolaminephosphotransferase: eptB (N0H69_00430).
KDO2-lipid A => KDO2-lipid A 1-(2-aminoethyl diphosphate). Phosphatidylethanolamine + KDO2-lipid A <=> Diacylglycerol + KDO2-lipid A 1-(2-aminoethyl diphosphate) (R11555, EC 2.7.8.43). Catalysed by lipid A ethanolaminephosphotransferase: eptA.
KDO2-lipid A 1-(2-aminoethyl diphosphate) => KDO2-lipid A 1,4'-bis(2-aminoethyl diphosphate). Phosphatidylethanolamine + KDO2-lipid A 1-(2-aminoethyl diphosphate) <=> Diacylglycerol + KDO2-lipid A 1,4'-bis(2-aminoethyl diphosphate) (R11557, EC 2.7.8.43). Catalysed by lipid A ethanolaminephosphotransferase: eptA.
KDO2-lipid A => (S)-2-Hydroxymyristate-modified lipid A. KDO2-lipid A + 2-Oxoglutarate + Oxygen <=> (S)-2-Hydroxymyristate-modified lipid A + Succinate + CO2 (R12210, EC 1.14.11.-). Catalysed by beta-hydroxylase: lpxO (N0H69_16680).
KDO2-lipid A => C16-KDO2-lipid A. Palmitoylphosphatidylcholine + KDO2-lipid A <=> 2-Acyl-sn-glycero-3-phosphocholine + C16-KDO2-lipid A (R12211, EC 2.3.1.251). Catalysed by lipid IVA palmitoyltransferase: pagP.
Octadecanoyl-[acyl-carrier protein] + H. pylori KDO2-lipid IVA <=> Stearoyl-KDO2-lipid IVA + Acyl-carrier protein (R12193, EC 2.3.1.-). Catalysed by Kdo2-lipid IVA lauroyltransferase/acyltransferase: N0H69_11750.
3-Deoxy-D-manno-octulosonyl-lipid IV(A) + CMP-3-deoxy-D-manno-octulosonate <=> Di[3-deoxy-D-manno-octulosonyl]-lipid IV(A) + CMP (R06285, EC 2.4.99.13). Catalysed by 3-deoxy-D-manno-octulosonic-acid transferase: waaA.

[Other genes on the map]
rfaC (N0H69_21575): lipopolysaccharide heptosyltransferase RfaC [K02841; EC 2.4.99.23]
rfaF (N0H69_21570): ADP-heptose--LPS heptosyltransferase RfaF [K02843; EC 2.4.99.24]
rfaQ (N0H69_02895): putative lipopolysaccharide heptosyltransferase III [K02849; EC 2.4.99.25]

The pathway described above: Lipopolysaccharide biosynthesis - Yersinia alsatica
KEGG pathway yas00540
Class: Metabolism > Glycan biosynthesis and metabolism

[Modules complete in this genome]
KDO2-lipid A biosynthesis, Raetz pathway, LpxL-LpxM type (M00060)
